Glycerol degradation via glycerol kinase pathway in Alloyangia pacifica

Class: Polyol metabolism. Proteins placed by automatic annotation (unreviewed entries).

Sub-pathway: sn-glycerol 3-phosphate from glycerol
Step 1 of 1: glycerol kinase (EC 2.7.1.30). Genes: glpK (SAMN04488050_113180, A0A1I6VYC5)
  glycerol + ATP = sn-glycerol 3-phosphate + ADP + H(+) [RHEA:21644]
